Pathway: Glyoxylate and dicarboxylate metabolism - Candidatus Ornithobacterium hominis
KEGG pathway ohm00630
Organism: Candidatus Ornithobacterium hominis (Prokaryotes > Bacteria > Bacteroidota > Ornithobacterium)
Derived from the reference map by orthology, which does not show that the pathway is active here.
Only part of this genome's gene assignments is listed here.
Class: Metabolism > Carbohydrate metabolism

Reactions:
  Glycine => Ammonia. Glycine + Tetrahydrofolate + NAD+ <=> 5,10-Methylenetetrahydrofolate + Ammonia + CO2 + NADH + H+ (R01221, EC 1.4.1.27). Catalysed by glycine cleavage system P protein (glycine dehydrogenase): gcvP (MSHRCOH1_07065); dihydrolipoyl dehydrogenase: lpdA (MSHRCOH1_04170), lpdA (MSHRCOH1_04885); glycine cleavage system T protein (aminomethyltransferase): gcvT (MSHRCOH1_01965); glycine cleavage system H protein: gcvH (MSHRCOH1_01325).
  Acetyl-CoA + Oxaloacetate <=> Citrate. Citrate + CoA <=> Acetyl-CoA + H2O + Oxaloacetate (R00351, EC 2.3.3.1). Catalysed by citrate synthase: MSHRCOH1_07355.

Modules complete in this genome:
  Glycine cleavage system (M00621)
